Pathway: ABC transporters - Pusillibacter faecalis
KEGG pathway pfaa02010
Organism: Pusillibacter faecalis (Prokaryotes > Bacteria > Clostridia > Pusillibacter)
The steps and any description are KEGG's general ones. This genome's genes are matched to them by orthology.
Class: Environmental Information Processing > Membrane transport

The ATP-binding cassette (ABC) transporters form one of the largest known protein families, and are widespread in bacteria, archaea, and eukaryotes. They couple ATP hydrolysis to active transport of a wide variety of substrates such as ions, sugars, lipids, sterols, peptides, proteins, and drugs. The structure of a prokaryotic ABC transporter usually consists of three components; typically two integral membrane proteins each having six transmembrane segments, two peripheral proteins that bind and hydrolyze ATP, and a periplasmic (or lipoprotein) substrate-binding protein. Many of the genes for the three components form operons as in fact observed in many bacterial and archaeal genomes. On the other hand, in a typical eukaryotic ABC transporter, the membrane spanning protein and the ATP-binding protein are fused, forming a multi-domain protein with the membrane-spanning domain (MSD) and the nucleotide-binding domain (NBD).

Interactions and regulation (reference wiring, genes placed by orthology)
* Orthophosphate is linked to the complex of pstB + pstA + MM59RIKEN_04340 [pstC] + pstS (relation type not given).
* Alkanesulfonate is linked to MM59RIKEN_05840 [ssuB] group (MM59RIKEN_05840 [ssuB], MM59RIKEN_08540 [ssuB], MM59RIKEN_16320 [ssuB], MM59RIKEN_16430 [ssuB], MM59RIKEN_27660 [ssuB]) (relation type not given).
* Spermidine/Putrescine is linked to the complex of MM59RIKEN_00630 [potA] + potB + potC + potD (relation type not given).
* Molybdate is linked to the complex of modC + MM59RIKEN_11930 [modB] + MM59RIKEN_11920 [modA] (relation type not given).
* L-Arginine/L-Lysine/L-Histidine is linked to the complex of artI + MM59RIKEN_12070 [artQ] + MM59RIKEN_12060 [artR] (relation type not given).
* Ciprofloxacin/Norfloxacin/Moxifloxacin is linked to the complex of MM59RIKEN_33370 [fluoroquinolone transport system ATP-binding protein] + MM59RIKEN_33380 [fluoroquinolone transport system permease protein] + MM59RIKEN_33390 [fluoroquinolone transport system permease protein] (relation type not given).
* Maltose/Maltodextrin is linked to MM59RIKEN_12730 [msmX] (relation type not given).
* Betaine/Choline/L-Proline is linked to the complex of MM59RIKEN_01860 [opuA] + MM59RIKEN_01870 [opuBD] + MM59RIKEN_01880 [opuC] (relation type not given).
* Galactose oligosaccharide/Cyclomaltodextrin/Maltodextrin is linked to MM59RIKEN_12730 [msmX] (relation type not given).
* L-Lysine is linked to the complex of MM59RIKEN_00800 [lysY] + MM59RIKEN_00790 [lysX1] (relation type not given).
* L-Valine/L-Leucine/L-Isoleucine is linked to the complex of MM59RIKEN_08700 [livF] group (MM59RIKEN_08700 [livF], MM59RIKEN_15330 [livF], MM59RIKEN_18370 [livF], MM59RIKEN_30370 [livF]) + livG group (livG, MM59RIKEN_08690 [livG], MM59RIKEN_18380 [livG], MM59RIKEN_30360 [livG]) + MM59RIKEN_08680 [livM] group (MM59RIKEN_08680 [livM], MM59RIKEN_15350 [livM], MM59RIKEN_18400 [livM], MM59RIKEN_30350 [livM]) + MM59RIKEN_08670 [livH] group (MM59RIKEN_08670 [livH], MM59RIKEN_15360 [livH], MM59RIKEN_18410 [livH], MM59RIKEN_30340 [livH]) + MM59RIKEN_08660 [livK] group (MM59RIKEN_08660 [livK], MM59RIKEN_15370 [livK], MM59RIKEN_18390 [livK], MM59RIKEN_30330 [livK]) (relation type not given).
* Bacitracin is linked to the complex of MM59RIKEN_21620 [braD] + MM59RIKEN_21630 [braE] (relation type not given).
* Melibiose/Raffinose/Isomaltotriose is linked to MM59RIKEN_12730 [msmX] (relation type not given).
* Mannitol/D-Sorbitol is linked to MM59RIKEN_12730 [msmX] (relation type not given).
* D-Methionine is linked to the complex of MM59RIKEN_24630 [metN] + metI + MM59RIKEN_24610 [metQ] (relation type not given).
* Sucrose/Maltose/alpha,alpha-Trehalose is linked to MM59RIKEN_12730 [msmX] (relation type not given).
* Oligopeptide is linked to MM59RIKEN_17990 [oppA] (relation type not given).
* Dipeptide/Heme/5-Aminolevulinate is linked to MM59RIKEN_07360 [dppD] (relation type not given).
* Nickel(2+) is linked to the complex of nikE/MM59RIKEN_04940 [nikE] + MM59RIKEN_04950 [nikD] + MM59RIKEN_04960 [nikC] + MM59RIKEN_04970 [nikB]/MM59RIKEN_05550 [nikB] + MM59RIKEN_04980 [nikA]/MM59RIKEN_05510 [nikA] (relation type not given).
* Cellobiose is linked to MM59RIKEN_12730 [msmX] (relation type not given).
* alpha-1,5-L-Arabinobiose/alpha-1,5-L-Arabinotriose/alpha-1,5-L-Arabinotetraose is linked to MM59RIKEN_12730 [msmX] (relation type not given).
* Chitobiose is linked to MM59RIKEN_12730 [msmX] (relation type not given).
* D-Glucose/D-Mannose is linked to MM59RIKEN_12730 [msmX] (relation type not given).
* Adenosine/Inosine/Uridine is linked to the complex of MM59RIKEN_12890 [bmpA] group (MM59RIKEN_12890 [bmpA], MM59RIKEN_24980 [bmpA], MM59RIKEN_31470 [bmpA], MM59RIKEN_34090 [bmpA]) + MM59RIKEN_12920 [nupC] group (MM59RIKEN_12920 [nupC], MM59RIKEN_24940 [nupC], MM59RIKEN_31500 [nupC], MM59RIKEN_34130 [nupC]) + MM59RIKEN_12900 [nupA] group (MM59RIKEN_12900 [nupA], MM59RIKEN_24960 [nupA], MM59RIKEN_31480 [nupA], MM59RIKEN_34110 [nupA]) + yngF group (yngF, MM59RIKEN_12910 [nupB], MM59RIKEN_24950 [nupB], MM59RIKEN_31490 [nupB]) (relation type not given).
* Zinc cation is linked to the complex of MM59RIKEN_12380 [znuC] + MM59RIKEN_12390 [znuB] + acdA (relation type not given).
* Methyl beta-D-galactoside is linked to the complex of mglA + mglC + mglB/MM59RIKEN_08950 [mglB] (relation type not given).
* Biotin is linked to MM59RIKEN_08160 [bioY] (relation type not given).
* Biotin is linked to the complex of ecfT group (ecfT, MM59RIKEN_05060 [ecfT], MM59RIKEN_05230 [ecfT], MM59RIKEN_05270 [ecfT], MM59RIKEN_05410 [ecfT], MM59RIKEN_22840 [ecfT]) + ecfA + MM59RIKEN_08160 [bioY] + ecfA2 (relation type not given).

Genes
* MM59RIKEN_05840: ABC transporter ATP-binding protein [K15555; EC 7.6.2.14]
* MM59RIKEN_08540: sulfate transporter [K15555; EC 7.6.2.14]
* MM59RIKEN_16320: nitrate ABC transporter ATP-binding protein [K15555; EC 7.6.2.14]
* MM59RIKEN_16430: nitrate ABC transporter ATP-binding protein [K15555; EC 7.6.2.14]
* MM59RIKEN_27660: nitrate ABC transporter ATP-binding protein [K15555; EC 7.6.2.14]
* MM59RIKEN_11920: molybdate ABC transporter substrate-binding protein [K02020]
* MM59RIKEN_11930: molybdenum ABC transporter permease subunit [K02018]
* modC (MM59RIKEN_11940): ABC transporter [K02017; EC 7.3.2.5]
* potD (MM59RIKEN_00660): spermidine/putrescine ABC transporter substrate-binding protein [K11069]
* potC (MM59RIKEN_00650): spermidine/putrescine ABC transporter permease [K11070]
* potB (MM59RIKEN_00640): spermidine/putrescine ABC transporter permease [K11071]
* MM59RIKEN_00630: spermidine/putrescine ABC transporter ATP-binding protein [K11072; EC 7.6.2.11]
* MM59RIKEN_01880: glycine/betaine ABC transporter permease [K05845]
* MM59RIKEN_01870: choline ABC transporter permease [K05846]
* MM59RIKEN_01860: glycine/betaine ABC transporter ATPase [K05847; EC 7.6.2.9]
* MM59RIKEN_12730: sugar ABC transporter ATP-binding protein [K10112; EC 7.5.2.-]
* MM59RIKEN_12890: BMP family ABC transporter substrate-binding protein [K07335]
* MM59RIKEN_24980: hypothetical protein [K07335]
* MM59RIKEN_31470: hypothetical protein [K07335]
* MM59RIKEN_34090: BMP family ABC transporter substrate-binding protein [K07335]
* MM59RIKEN_12910: ABC transporter permease [K23535]
* MM59RIKEN_24950: ABC transporter permease [K23535]
* MM59RIKEN_31490: ABC transporter permease [K23535]
* yngF (MM59RIKEN_34120): sugar ABC transporter permease [K23535]
* MM59RIKEN_12920: ABC transporter permease [K23536]
* MM59RIKEN_24940: ABC transporter permease [K23536]
* MM59RIKEN_31500: sugar ABC transporter permease [K23536]
* MM59RIKEN_34130: ABC transporter permease [K23536]
* MM59RIKEN_12900: heme ABC transporter ATP-binding protein [K23537]
* MM59RIKEN_24960: ABC transporter [K23537]
* MM59RIKEN_31480: heme ABC transporter ATP-binding protein [K23537]
* MM59RIKEN_34110: heme ABC transporter ATP-binding protein [K23537]
* mglB (MM59RIKEN_08890): galactose ABC transporter substrate-binding protein [K10540]
* MM59RIKEN_08950: galactose ABC transporter substrate-binding protein [K10540]
* mglC (MM59RIKEN_08910): galactoside ABC transporter permease MglC [K10541]
* mglA (MM59RIKEN_08900): galactose/methyl galactoside import ATP-binding protein MglA [K10542; EC 7.5.2.11]
* pstS (MM59RIKEN_04350): phosphate ABC transporter substrate-binding protein [K02040]
* MM59RIKEN_04340: phosphate ABC transporter permease [K02037]
* pstA (MM59RIKEN_04330): phosphate transport system permease protein PstA [K02038]
* pstB (MM59RIKEN_04320): phosphate import ATP-binding protein PstB [K02036; EC 7.3.2.1]
* artI (MM59RIKEN_12080): basic amino acid ABC transporter substrate-binding protein [K23059]
* MM59RIKEN_12070: amino acid ABC transporter permease [K17077]
* MM59RIKEN_12060: peptide ABC transporter ATP-binding protein [K23060; EC 7.4.2.1]
* MM59RIKEN_00790: glutamine ABC transporter substrate-binding protein [K17073]
* MM59RIKEN_00800: peptide ABC transporter ATP-binding protein [K17076]
* MM59RIKEN_08660: amino acid ABC transporter substrate-binding protein [K01999]
* MM59RIKEN_15370: ethanolamine utilization protein EutJ [K01999]
* MM59RIKEN_18390: hypothetical protein [K01999]
* MM59RIKEN_30330: branched-chain amino acid ABC transporter substrate-binding protein [K01999]
* MM59RIKEN_08670: branched-chain amino acid ABC transporter permease [K01997]
* MM59RIKEN_15360: branched-chain amino acid ABC transporter permease [K01997]
* MM59RIKEN_18410: branched-chain amino acid ABC transporter permease [K01997]
* MM59RIKEN_30340: branched-chain amino acid ABC transporter permease [K01997]
* MM59RIKEN_08680: branched-chain amino acid ABC transporter permease [K01998]
* MM59RIKEN_15350: hypothetical protein [K01998]
* MM59RIKEN_18400: branched-chain amino acid ABC transporter permease [K01998]
* MM59RIKEN_30350: branched-chain amino acid ABC transporter permease [K01998]
* MM59RIKEN_08690: ABC transporter ATP-binding protein [K01995]
* livG (MM59RIKEN_15340): ABC transporter ATP-binding protein [K01995]
* MM59RIKEN_18380: ABC transporter ATP-binding protein [K01995]
* MM59RIKEN_30360: ABC transporter ATP-binding protein [K01995]
* MM59RIKEN_08700: ABC transporter ATP-binding protein [K01996]
* MM59RIKEN_15330: ABC transporter ATP-binding protein [K01996]
* MM59RIKEN_18370: ABC transporter ATP-binding protein [K01996]
* MM59RIKEN_30370: ABC transporter ATP-binding protein [K01996]
* MM59RIKEN_24610: TonB-dependent receptor [K02073]
* metI (MM59RIKEN_24620): methionine ABC transporter permease [K02072]
* MM59RIKEN_24630: methionine import ATP-binding protein MetN [K02071]
* MM59RIKEN_17990: ABC transporter substrate-binding protein [K15580]
* MM59RIKEN_07360: hypothetical protein [K12371]
* MM59RIKEN_04980: nickel ABC transporter, nickel/metallophore periplasmic binding protein [K15584]
* MM59RIKEN_05510: nickel ABC transporter, nickel/metallophore periplasmic binding protein [K15584]
* MM59RIKEN_04970: nickel ABC transporter permease subunit NikB [K15585]
* MM59RIKEN_05550: nickel ABC transporter permease subunit NikB [K15585]
* MM59RIKEN_04960: ABC transporter permease [K15586]
* MM59RIKEN_04950: ABC transporter ATP-binding protein [K15587; EC 7.2.2.11]
* MM59RIKEN_04940: hypothetical protein [K10824; EC 7.2.2.11]
* nikE (MM59RIKEN_05520): nickel import ATP-binding protein NikE [K10824; EC 7.2.2.11]
* acdA (MM59RIKEN_03730): periplasmic divalent manganese/zinc-binding lipoprotein [K09815]
* MM59RIKEN_12390: ABC transporter [K09816]
* MM59RIKEN_12380: zinc ABC transporter ATP-binding protein [K09817; EC 7.2.2.20]
* MM59RIKEN_08160: hypothetical protein [K03523]
* MM59RIKEN_05060: cobalt transporter [K16785]
* MM59RIKEN_05230: membrane protein [K16785]
* MM59RIKEN_05270: membrane protein [K16785]
* MM59RIKEN_05410: transporter [K16785]
* ecfT (MM59RIKEN_10110): energy-coupling factor transporter transmembrane protein EcfT [K16785]
* MM59RIKEN_22840: cobalt ABC transporter permease [K16785]
* ecfA (MM59RIKEN_10130): energy-coupling factor transporter ATP-binding protein EcfA [K16786; EC 7.-.-.-]
* ecfA2 (MM59RIKEN_10120): energy-coupling factor transporter ATP-binding protein EcfA2 [K16787; EC 7.-.-.-]
* MM59RIKEN_33390: ABC transporter permease [K16905]
* MM59RIKEN_33380: ABC transporter permease [K16906]
* MM59RIKEN_33370: ABC transporter ATP-binding protein [K16907; EC 7.6.2.-]
* MM59RIKEN_21630: hypothetical protein [K19084]
* MM59RIKEN_21620: ABC transporter ATP-binding protein [K19083]
* ftsX (MM59RIKEN_06160): cell division protein FtsX [K09811]
* ftsE_1 (MM59RIKEN_06170): cell division ATP-binding protein FtsE [K09812]
* ftsE_2 (MM59RIKEN_20630): cell division ATP-binding protein FtsE [K09812]
* MM59RIKEN_13900: hypothetical protein [K16919]
* MM59RIKEN_13910: ABC transporter ATP-binding protein [K16921]
* MM59RIKEN_04900: ABC transporter permease [K14698; EC 7.-.-.-]
* MM59RIKEN_05010: ABC transporter ATP-binding protein [K14698; EC 7.-.-.-]
* MM59RIKEN_05110: ABC transporter ATP-binding protein [K14698; EC 7.-.-.-]
* MM59RIKEN_05380: ABC transporter ATP-binding protein [K14698; EC 7.-.-.-]
* MM59RIKEN_05470: ABC transporter [K14698; EC 7.-.-.-]
* MM59RIKEN_05590: ABC transporter ATP-binding protein [K14698; EC 7.-.-.-]
* MM59RIKEN_22010: ABC transporter ATP-binding protein [K14698; EC 7.-.-.-]
* MM59RIKEN_22470: ABC transporter ATP-binding protein [K14698; EC 7.-.-.-]
* MM59RIKEN_22570: ABC transporter ATP-binding protein [K14698; EC 7.-.-.-]
* MM59RIKEN_22820: ABC transporter ATP-binding protein [K14698; EC 7.-.-.-]
* MM59RIKEN_04890: ABC transporter [K14699; EC 7.-.-.-]
* MM59RIKEN_05000: ABC transporter [K14699; EC 7.-.-.-]
* MM59RIKEN_05100: ABC transporter ATP-binding protein [K14699; EC 7.-.-.-]
* MM59RIKEN_05370: multidrug ABC transporter ATP-binding protein [K14699; EC 7.-.-.-]
* MM59RIKEN_05460: ABC transporter [K14699; EC 7.-.-.-]
* MM59RIKEN_05580: multidrug ABC transporter ATP-binding protein [K14699; EC 7.-.-.-]
* MM59RIKEN_22000: ABC transporter ATP-binding protein [K14699; EC 7.-.-.-]
* MM59RIKEN_22480: multidrug ABC transporter ATP-binding protein [K14699; EC 7.-.-.-]
* MM59RIKEN_22580: ABC transporter ATP-binding protein [K14699; EC 7.-.-.-]
* MM59RIKEN_22810: multidrug ABC transporter ATP-binding protein [K14699; EC 7.-.-.-]
* MM59RIKEN_12750: ABC transporter [K18887]
* MM59RIKEN_28450: multidrug ABC transporter ATP-binding protein [K18887]
* MM59RIKEN_12740: ABC transporter ATP-binding protein [K18888]
* MM59RIKEN_28460: ABC transporter [K18888]
* MM59RIKEN_19350: Lsa family ABC-F type ribosomal protection protein [K19350]
